Organism: Psychromicrobium lacuslunae. Proteins placed by automatic annotation (unreviewed entries).

Sub-pathway: succinyl-CoA from 2-oxoglutarate (dehydrogenase route)
Step 1 of 1: dihydrolipoyllysine-residue succinyltransferase (EC 2.3.1.61); oxoglutarate dehydrogenase (succinyl-transferring) (EC 1.2.4.2). Genes: kgd (UM93_07350, A0A0D4BY32)
  N(6)-[(R)-dihydrolipoyl]-L-lysyl-[protein] + succinyl-CoA = N(6)-[(R)-S(8)-succinyldihydrolipoyl]-L-lysyl-[protein] + CoA [RHEA:15213]
  N(6)-[(R)-lipoyl]-L-lysyl-[protein] + 2-oxoglutarate + H(+) = N(6)-[(R)-S(8)-succinyldihydrolipoyl]-L-lysyl-[protein] + CO2 [RHEA:12188]

Sub-pathway: succinate from succinyl-CoA (ligase route)
Step 1 of 1: succinate--CoA ligase (ADP-forming) (EC 6.2.1.5); succinate--CoA ligase (GDP-forming) (EC 6.2.1.4). Genes: sucC (UM93_16480, A0A0D4C255), sucD (UM93_16485, A0A0D4C2A2)
  succinate + ATP + CoA = succinyl-CoA + ADP + phosphate [RHEA:17661]
  GTP + succinate + CoA = succinyl-CoA + GDP + phosphate [RHEA:22120]

Sub-pathway: fumarate from succinate (eukaryal route)
Step 1 of 1: succinate dehydrogenase (EC 1.3.5.1). Genes: UM93_00265 (A0A0D4BW72)
  a quinone + succinate = fumarate + a quinol [RHEA:40523]

Sub-pathway: (S)-malate from fumarate
Step 1 of 1: fumarate hydratase (EC 4.2.1.2). Genes: aspA (UM93_00510, A0A0D4BWB1)
  (S)-malate = fumarate + H2O [RHEA:12460]

Sub-pathway: oxaloacetate from (S)-malate (quinone route)
Step 1 of 1: malate dehydrogenase (quinone) (EC 1.1.5.4). Genes: mqo (UM93_06635, A0A0D4BXU4)
  (S)-malate + a quinone = a quinol + oxaloacetate [RHEA:46012]

Sub-pathway: isocitrate from oxaloacetate
Step 1 of 2: citrate synthase (unknown stereospecificity) (EC 2.3.3.16); citrate (Si)-synthase (EC 2.3.3.1). Genes: UM93_02340 (A0A0D4BX11), UM93_08680 (A0A0D4BZP7), UM93_12970 (A0A0D4C1B6), UM93_00185 (A0A0D4C2G4)
  oxaloacetate + acetyl-CoA + H2O = citrate + CoA + H(+) [RHEA:16845]
Step 2 of 2: aconitate hydratase (EC 4.2.1.3). Genes: acnA (UM93_03325, A0A0D4BWF4)
  citrate = D-threo-isocitrate [RHEA:10336]

Not placed at a step:
Other members. Genes: UM93_12965 (A0A0D4C0V7)

Pathway: tricarboxylic acid cycle (carbohydrate metabolism) in Psychromicrobium lacuslunae.
